One subsystem of EMBL GEMs Lutibacter oricola DSM 24956, a genome-scale metabolic model of Lutibacter oricola DSM 24956: 11 reactions and 12 genes.
The model file names no subsystems; reactions are grouped by the subsystem or pathway that their identifiers have in BiGG, VMH, KEGG or MetaCyc, so a group may be only a fragment of its pathway.

1. D-serine dehydrogenase
   NADP+ + D-Serine ⇌ 2-Aminomalonate semialdehyde + H+ + NADPH  (cytosol)
   Genes: WP_090118792.1

2. L-serine dehydrogenase, EC 1.1.1.276
   NADP+ + L-Serine ⇌ 2-Aminomalonate semialdehyde + H+ + NADPH  (cytosol)
   Genes: WP_090118792.1

3. Glycerate kinase, EC 2.7.1.31
   ATP + (R)-Glycerate → D-Glycerate 2-phosphate + ADP + H+  (cytosol)
   Genes: WP_090120156.1

4. Phosphoglycerate dehydrogenase, EC 1.1.1.95
   3-Phospho-D-glycerate + NAD+ → 3-Phosphohydroxypyruvate + H+ + NADH  (cytosol)
   Genes: WP_090118983.1 or WP_090121372.1

5. Phosphoserine transaminase, EC 2.6.1.52
   3-Phosphohydroxypyruvate + L-Glutamate → 2-Oxoglutarate + O-Phospho-L-serine  (cytosol)
   Genes: WP_090121374.1

6. Phosphoserine phosphatase (L-serine), EC 3.1.3.3
   H2O + O-Phospho-L-serine → Phosphate + L-Serine  (cytosol)
   Genes: WP_090124622.1

7. Glycine hydroxymethyltransferase, reversible, EC 2.1.2.1
   L-Serine + 5,6,7,8-Tetrahydrofolate ⇌ Glycine + H2O + 5,10-Methylenetetrahydrofolate  (cytosol)
   Genes: WP_090121662.1

8. Glycine C-acetyltransferase, EC 2.3.1.37
   Acetyl-CoA + Glycine ⇌ L-2-Amino-3-oxobutanoate + CoA  (cytosol)
   Genes: WP_090120516.1 or WP_090124173.1

9. L-serine deaminase, EC 4.3.1.19
   L-Serine → Ammonium + Pyruvate  (cytosol)
   Genes: WP_090122548.1 or WP_090123214.1

10. D-serine deaminase, EC 4.3.1.18
   D-Serine → Ammonium + Pyruvate  (cytosol)
   Genes: WP_090122548.1

11. L-threonine dehydrogenase, EC 1.1.1.103
   NAD+ + L-Threonine → L-2-Amino-3-oxobutanoate + H+ + NADH  (cytosol)
   Genes: WP_090126849.1

Genes: WP_090118792.1, WP_090121662.1, WP_090120516.1, WP_090124173.1, WP_090120156.1, WP_090118983.1, WP_090121372.1, WP_090121374.1, WP_090124622.1, WP_090122548.1, WP_090123214.1, WP_090126849.1

Subsystem: Glycine and Serine Metabolism